EMBL GEMs Flavobacterium indicum GPTSA100 9 DSM 17447: Oxidative Phosphorylation
Organism: Flavobacterium indicum GPTSA100 9 DSM 17447
7 reactions and 8 genes.
The model file names no subsystems; reactions are grouped by the subsystem or pathway that their identifiers have in BiGG, VMH, KEGG or MetaCyc, so a group may be only a fragment of its pathway.

1. Calcium transport via ABC system, EC 3.6.3.8
   ATP [cytosol] + H2O [cytosol] + Calcium [extracellular space] => ADP [cytosol] + Calcium [cytosol] + H+ [cytosol] + Phosphate [cytosol]
   Genes: WP_014388562.1

2. NADH dehydrogenase (menaquinone-8 & 0 protons)
   H+ + Menaquinone 8 + Nicotinamide adenine dinucleotide - reduced => Menaquinol 8 + Nicotinamide adenine dinucleotide  (cytosol)
   Genes: WP_014387894.1

3. NADH dehydrogenase (ubiquinone-8 )
   H+ + Nicotinamide adenine dinucleotide - reduced + Ubiquinone-8 => Nicotinamide adenine dinucleotide + Ubiquinol-8  (cytosol)
   Genes: WP_014387894.1

4. Tetrathionate Dehydrogenase ubiquinone 8  periplasm
   Ubiquinol-8 [cytosol] + Tetrathionate [periplasm] => Ubiquinone-8 [cytosol] + 2 H+ [periplasm] + 2 Thiosulfate [periplasm]

5. Thioredoxin reductase (NADPH), EC 1.8.1.9
   H+ + Nicotinamide adenine dinucleotide phosphate - reduced + Oxidized thioredoxin => Nicotinamide adenine dinucleotide phosphate + Reduced thioredoxin  (cytosol)
   Genes: WP_014387305.1 or WP_014388959.1 or WP_014389119.1 or WP_014389168.1 or (WP_014387451.1 and WP_014388959.1) or (WP_014388959.1 and WP_014389119.1) or (WP_014388959.1 and WP_014389168.1) or (WP_014388959.1 and WP_014389486.1)

6. Dimethyl sulfoxide reductase (Demethylmenaquinol 8)
   2-Demethylmenaquinol 8 [cytosol] + Dimethyl sulfoxide [extracellular space] => 2-Demethylmenaquinone 8 [cytosol] + Dimethyl sulfide [extracellular space] + H2O [extracellular space]

7. NADH dehydrogenase (demethylmenaquinone-8 & 0 protons)
   2-Demethylmenaquinone 8 + H+ + Nicotinamide adenine dinucleotide - reduced => 2-Demethylmenaquinol 8 + Nicotinamide adenine dinucleotide  (cytosol)
   Genes: WP_014387894.1